# Carbohydrate metabolism > starch metabolism > degradation > sugar translocation > maltose transporter (MEX)

Organism: Chenopodium quinoa
Source: MapMan bin assignment (MapMan store resource 546)

Genes assigned to this bin (2):
- aur62015463-ra
- aur62002252-ra

Identifier: 3.2.3.4.1
Parent bin: Carbohydrate metabolism > starch metabolism > degradation > sugar translocation
